EMBL GEMs Lactobacillus ghanensis DSM 18630: Cofactor and Prosthetic Group Biosynthesis
Organism: Lactobacillus ghanensis DSM 18630
86 reactions and 59 genes.
The model file names no subsystems; reactions are grouped by the subsystem or pathway that their identifiers have in BiGG, VMH, KEGG or MetaCyc, so a group may be only a fragment of its pathway.

reaction | equation | compartment | EC | gene rule | PMID
4-amino-4-deoxychorismate synthase | Chorismate + L-Glutamine => 4-amino-4-deoxychorismate + L-Glutamate | cytosol | 2.6.1.85 | FC89_RS10810 [WP_057872556_1] and FC89_RS10815 [WP_057872557_1] | -
4-aminobenzoate synthase | 4-amino-4-deoxychorismate => 4-Aminobenzoate + H+ + Pyruvate | cytosol | 4.1.3.38 | mltG [WP_057870964_1] | -
1-deoxy-D-xylulose 5-phosphate synthase | Glyceraldehyde 3-phosphate + H+ + Pyruvate => CO2 + 1-deoxy-D-xylulose 5-phosphate | cytosol | 2.2.1.7 | - | -
1-deoxy-D-xylulose reductoisomerase | 1-deoxy-D-xylulose 5-phosphate + H+ + NADPH => 2-C-methyl-D-erythritol 4-phosphate + NADP+ | cytosol | 1.1.1.267 | - | -
2-C-methyl-D-erythritol 4-phosphate cytidylyltransferase | 2-C-methyl-D-erythritol 4-phosphate + CTP + H+ => 4-(cytidine 5'-diphospho)-2-C-methyl-D-erythritol + Diphosphate | cytosol | 2.7.7.60 | FC89_RS05850 [WP_057871621_1] | -
4-(cytidine 5'-diphospho)-2-C-methyl-D-erythritol kinase | 4-(cytidine 5'-diphospho)-2-C-methyl-D-erythritol + ATP => 2-phospho-4-(cytidine 5'-diphospho)-2-C-methyl-D-erythritol + ADP + H+ | cytosol | 2.7.1.148 | ispE [WP_057870628_1] | -
2-C-methyl-D-erythritol 2,4-cyclodiphosphate synthase | 2-phospho-4-(cytidine 5'-diphospho)-2-C-methyl-D-erythritol => 2-C-methyl-D-erythritol 2,4-cyclodiphosphate + CMP | cytosol | 4.6.1.12 | - | -
Dihydrofolate synthase | ATP + Dihydropteroate + L-Glutamate => ADP + 7,8-Dihydrofolate + H+ + Phosphate | cytosol | 6.3.2.17 | WP_083485379.1 | -
Dihydrofolate reductase | 7,8-Dihydrofolate + H+ + NADPH <=> NADP+ + 5,6,7,8-Tetrahydrofolate | cytosol | 1.5.1.3 | FC89_RS00205 [WP_057870532_1] | -
S-adenosylmethione:2-demthylmenaquinole methyltransferase (menaquinone 8) | 2-Demethylmenaquinol 8 + S-Adenosyl-L-methionine => S-Adenosyl-L-homocysteine + H+ + Menaquinol 8 | cytosol | 2.1.1.163 | FC89_RS09875 [WP_057872397_1] | -
L-aspartate oxidase | L-Aspartate + O2 => H+ + Hydrogen peroxide + Iminoaspartate | cytosol | 1.4.3.16 | - | -
Quinolinate synthase | Dihydroxyacetone phosphate + Iminoaspartate => 2 H2O + Phosphate + Quinolinate | cytosol | 2.5.1.72 | - | -
Nicotinate-nucleotide diphosphorylase (carboxylating) | 2 H+ + 5-Phospho-alpha-D-ribose 1-diphosphate + Quinolinate => CO2 + Nicotinate D-ribonucleotide + Diphosphate | cytosol | 2.4.2.19 | nadC [WP_057870805_1] | -
Biotin synthase | Dethiobiotin + 2 Sulfur <=> Biotin + Hydrogen sulfide | cytosol | 2.8.1.6 | - | -
3,4-Dihydroxy-2-butanone-4-phosphate synthase | D-Ribulose 5-phosphate => 3,4-dihydroxy-2-butanone 4-phosphate + Formate + H+ | cytosol | 4.1.99.12 | FC89_RS03660 [WP_057871193_1] | -
Riboflavin synthase | 4-(1-D-Ribitylamino)-5-aminouracil + 3,4-dihydroxy-2-butanone 4-phosphate => 6,7-Dimethyl-8-(1-D-ribityl)lumazine + 2 H2O + Phosphate | cytosol | 2.5.1.78 | ribH [WP_057871192_1] or (ribH [WP_057871192_1] and FC89_RS03665 [WP_057871194_1]) | -
Riboflavin synthase | 2 6,7-Dimethyl-8-(1-D-ribityl)lumazine => 4-(1-D-Ribitylamino)-5-aminouracil + Riboflavin | cytosol | 2.5.1.9 | ribH [WP_057871192_1] or FC89_RS03665 [WP_057871194_1] or (ribH [WP_057871192_1] and FC89_RS03665 [WP_057871194_1]) | -
Riboflavin kinase | ATP + Riboflavin => ADP + FMN + H+ | cytosol | 2.7.1.26 | ribF [WP_057870602_1] or FC89_RS01050 [WP_057870697_1] | -
FMN adenylyltransferase | ATP + FMN + H+ => FAD + Diphosphate | cytosol | 2.7.7.2 | ribF [WP_057870602_1] | -
FMN reductase | FMN + H+ + NADH => Reduced FMN + NAD+ | cytosol | 1.5.1.42 | FC89_RS08020 [WP_057872040_1] or FC89_RS08205 [WP_057872076_1] | -
FMN reductase | FMN + H+ + NADPH => Reduced FMN + NADP+ | cytosol | 1.5.1.39 | FC89_RS08205 [WP_057872076_1] | -
1-hydroxy-2-methyl-2-(E)-butenyl 4-diphosphate reductase (dmpp) | H+ + 1-hydroxy-2-methyl-2-(E)-butenyl 4-diphosphate + NADH => Dimethylallyl diphosphate + H2O + NAD+ | cytosol | 1.17.1.2 | rpsA [WP_057870544_1] | -
Dimethylallyltranstransferase | Dimethylallyl diphosphate + Isopentenyl diphosphate => Geranyl diphosphate + Diphosphate | cytosol | 2.5.1.1 | FC89_RS02570 [WP_057870987_1] or FC89_RS09065 [WP_057872228_1] | -
Geranyltranstransferase | Geranyl diphosphate + Isopentenyl diphosphate => Farnesyl diphosphate + Diphosphate | cytosol | 2.5.1.10 | FC89_RS02570 [WP_057870987_1] or FC89_RS09065 [WP_057872228_1] | -
Octaprenyl pyrophosphate synthase | Farnesyl diphosphate + 5 Isopentenyl diphosphate => All-trans-Octaprenyl diphosphate + 5 Diphosphate | cytosol | 2.5.1.90 | FC89_RS09065 [WP_057872228_1] | -
1,4-dihydroxy-2-naphthoate octaprenyltransferase | 1,4-Dihydroxy-2-naphthoate + All-trans-Octaprenyl diphosphate => 2-Demethylmenaquinone 8 + CO2 + H+ + Diphosphate | cytosol | - | FC89_RS09070 [WP_057872229_1] | -
Isopentenyl-diphosphate D-isomerase | Isopentenyl diphosphate <=> Dimethylallyl diphosphate | cytosol | 5.3.3.2 | WP_057870718.1 | -
Glutathione oxidoreductase | Oxidized glutathione + H+ + NADPH <=> 2 Reduced glutathione + NADP+ | cytosol | 1.8.1.7 | FC89_RS11050 [WP_057872600_1] or WP_057872791.1 | -
GTP cyclohydrolase I | GTP + H2O => 2-Amino-4-hydroxy-6-(erythro-1,2,3-trihydroxypropyl)dihydropteridine triphosphate + Formate + H+ | cytosol | 3.5.4.16 | - | -
Dihydroneopterin triphosphate pyrophosphatase | 2-Amino-4-hydroxy-6-(erythro-1,2,3-trihydroxypropyl)dihydropteridine triphosphate + H2O => Dihydroneopterin monophosphate + H+ + Diphosphate | cytosol | 3.6.1.67 | FC89_RS00285 [WP_057870547_1] or FC89_RS11110 [WP_057872611_1] | -
Dihydroneopterin monophosphate dephosphorylase | Dihydroneopterin monophosphate + H2O => Dihydroneopterin + Phosphate | cytosol | 3.6.1.- | FC89_RS00285 [WP_057870547_1] or FC89_RS09870 [WP_057872396_1] | -
GTP cyclohydrolase II (25drapp) | GTP + 3 H2O => 2,5-Diamino-6-(ribosylamino)-4-(3H)-pyrimidinone 5'-phosphate + Formate + 2 H+ + Diphosphate | cytosol | 3.5.4.25 | FC89_RS03660 [WP_057871193_1] | -
Diaminohydroxyphosphoribosylaminopryrimidine deaminase (25drapp) | 2,5-Diamino-6-(ribosylamino)-4-(3H)-pyrimidinone 5'-phosphate + H+ + H2O => 5-Amino-6-(5'-phosphoribosylamino)uracil + Ammonium | cytosol | 3.5.4.26 | - | -
5-amino-6-(5-phosphoribosylamino)uracil reductase | 5-Amino-6-(5'-phosphoribosylamino)uracil + H+ + NADPH => 5-Amino-6-(5'-phosphoribitylamino)uracil + NADP+ | cytosol | 1.1.1.193 | WP_083485393.1 | -
Pyrimidine phosphatase | 5-Amino-6-(5'-phosphoribitylamino)uracil + H2O => 4-(1-D-Ribitylamino)-5-aminouracil + Phosphate | cytosol | 3.1.3.- | - | -
GTP diphosphokinase | ATP + GTP => AMP + Guanosine 3'-diphosphate 5'-triphosphate + H+ | cytosol | 2.7.6.5 | FC89_RS00525 [WP_057870591_1] | -
Guanosine-5'-triphosphate,3'-diphosphate diphosphatase | Guanosine 3'-diphosphate 5'-triphosphate + H2O => H+ + Phosphate + Guanosine 3',5'-bis(diphosphate) | cytosol | 3.6.1.40 | FC89_RS10525 [WP_057872501_1] | -
Guanosine-3',5'-bis(diphosphate) 3'-diphosphatase | H2O + Guanosine 3',5'-bis(diphosphate) => GDP + Diphosphate | cytosol | 3.1.7.2 | - | -
Isochorismate synthase | Chorismate <=> Isochorismate | cytosol | 5.4.4.2 | WP_083485409.1 | -
2-succinyl-6-hydroxy-2,4-cyclohexadiene 1-carboxylate synthase | Isochorismate + Succinate semialdehyde-thiamin diphosphate anion => 2-Succinyl-6-hydroxy-2,4-cyclohexadiene-1-carboxylate + Pyruvate + Thiamine diphosphate | cytosol | - | menD [WP_057871344_1] | -
O-succinylbenzoate-CoA synthase | 2-Succinyl-6-hydroxy-2,4-cyclohexadiene-1-carboxylate => H2O + O-Succinylbenzoate | cytosol | 4.2.1.113 | menC [WP_057872814_1] | -
O-succinylbenzoate-CoA ligase | ATP + CoA + O-Succinylbenzoate => AMP + Diphosphate + O-Succinylbenzoyl-CoA | cytosol | 6.2.1.26 | FC89_RS10770 [WP_057872548_1] | -
Naphthoate synthase | O-Succinylbenzoyl-CoA => CoA + 1,4-Dihydroxy-2-naphthoate | cytosol | 4.1.3.36 | menB [WP_057872549_1] | -
2-oxoglutarate decarboxylase | 2-Oxoglutarate + H+ + Thiamine diphosphate => CO2 + Succinate semialdehyde-thiamin diphosphate anion | cytosol | 4.1.1.71 | - | -
Thiamin pyrophosphatase | H2O + Thiamine diphosphate => H+ + Phosphate + Thiamin monophosphate | cytosol | 3.6.1.15 | FC89_RS09870 [WP_057872396_1] | -
Thiamine-phosphate kinase | ATP + Thiamin monophosphate => ADP + Thiamine diphosphate | cytosol | 2.7.4.16 | - | -
1-hydroxy-2-methyl-2-(E)-butenyl 4-diphosphate reductase (ipdp) | H+ + 1-hydroxy-2-methyl-2-(E)-butenyl 4-diphosphate + NADH => H2O + Isopentenyl diphosphate + NAD+ | cytosol | 1.17.1.2 | rpsA [WP_057870544_1] | -
3-methyl-2-oxobutanoate hydroxymethyltransferase | 3-Methyl-2-oxobutanoate + H2O + 5,10-Methylenetetrahydrofolate => 2-Dehydropantoate + 5,6,7,8-Tetrahydrofolate | cytosol | 2.1.2.11 | - | -
2-dehydropantoate 2-reductase | 2-Dehydropantoate + H+ + NADPH => NADP+ + (R)-Pantoate | cytosol | 1.1.1.169 | FC89_RS08060 [WP_057872048_1] or ilvC [WP_057872214_1] | -
Pantothenate synthase | Beta-Alanine + ATP + (R)-Pantoate => AMP + H+ + (R)-Pantothenate + Diphosphate | cytosol | 6.3.2.1 | - | -
Pantothenate kinase | ATP + (R)-Pantothenate => D-4'-Phosphopantothenate + ADP + H+ | cytosol | 2.7.1.33 | coaA [WP_057871989_1] | -
Phosphopantothenate-cysteine ligase | D-4'-Phosphopantothenate + CTP + L-Cysteine => N-((R)-4-Phosphopantothenoyl)-L-cysteine + CMP + H+ + Diphosphate | cytosol | 6.3.2.5 | coaBC [WP_057870874_1] | -
Phosphopantothenoylcysteine decarboxylase | N-((R)-4-Phosphopantothenoyl)-L-cysteine + H+ => CO2 + Pantetheine 4'-phosphate | cytosol | 4.1.1.36 | coaBC [WP_057870874_1] | -
Pantetheine-phosphate adenylyltransferase | ATP + H+ + Pantetheine 4'-phosphate => Dephospho-CoA + Diphosphate | cytosol | 2.7.7.3 | coaD [WP_057870942_1] or citC [WP_057871354_1] | -
Dephospho-CoA kinase | ATP + Dephospho-CoA => ADP + CoA + H+ | cytosol | 2.7.1.24 | coaE [WP_057870832_1] | -
NAD diphosphatase | H2O + NAD+ => AMP + 2 H+ + NMN | cytosol | 3.6.1.9 | ligA [WP_057872417_1] | -
Nicotinamide-nucleotide adenylyltransferase | ATP + H+ + NMN => NAD+ + Diphosphate | cytosol | 2.7.7.18 | WP_057870842.1 | -
NAD kinase | ATP + NAD+ => ADP + H+ + NADP+ | cytosol | 2.7.1.23 | FC89_RS04900 [WP_057871431_1] | -
NAD nucleosidase | H2O + NAD+ => ADPribose + H+ + Nicotinamide | cytosol | 3.5.1.- | - | -
Nicotinamidase | H2O + Nicotinamide => Nicotinate + Ammonium | cytosol | 3.5.1.19 | FC89_RS10220 [WP_057872463_1] | -
NADP phosphatase | H2O + NADP+ => NAD+ + Phosphate | cytosol | 3.1.3.- | - | -
NAD synthase (nh3) | ATP + Deamino-NAD+ + Ammonium => AMP + H+ + NAD+ + Diphosphate | cytosol | 6.3.1.5 | nadE [WP_057871533_1] or larE [WP_057872323_1] | -
Octanoate non-lipoylated apo domain ligase | ATP + H+ + Octanoate (n-C8:0) => AMP + Octanoate (protein bound) + Diphosphate | cytosol | - | FC89_RS06485 [WP_057871736_1] | -
Lipoate synthase | [4Fe-4S] iron-sulfur cluster + 2 S-Adenosyl-L-methionine + H+ + NAD+ + Octanoate (protein bound) => [2Fe-2S] iron-sulfur cluster + 2 5'-Deoxyadenosine + 2 Fe2+ + Lipoate (protein bound) + 2 L-Methionine + NADH | cytosol | - | - | -
Biotin synthase | [2Fe-2S] iron-sulfur cluster + S-Adenosyl-L-methionine + Dethiobiotin => [2Fe-1S] desulfurated iron-sulfur cluster + Biotin + 5'-Deoxyadenosine + H+ + L-Methionine | cytosol | - | - | -
ISC [2Fe-2S] regeneration | [2Fe-1S] desulfurated iron-sulfur cluster + IscS with bound sulfur + IscU scaffold protein => 4 H+ + IscS sulfur acceptor protein + IscU with bound [2Fe-2S] cluster | cytosol | - | FC89_RS02215 [WP_057870923_1] and sufU [WP_057872514_1] | -
ISC Cysteine desulfuration | L-Cysteine + IscS sulfur acceptor protein => L-Alanine + IscS with bound sulfur | cytosol | - | FC89_RS02215 [WP_057870923_1] | -
Alanine transaminase | L-Alanine + Pyridoxal 5'-phosphate => Pyridoxamine 5'-phosphate + Pyruvate | cytosol | - | glyA [WP_057872606_1] | -
Hypothetical enyme | H2O + Pyridoxamine 5'-phosphate => Phosphate + Pyridoxamine | cytosol | 3.1.3.74 | FC89_RS02875 [WP_057871050_1] | -
Pyridoxamine 5'-phosphate oxidase | H2O + O2 + Pyridoxamine 5'-phosphate => Hydrogen peroxide + Ammonium + Pyridoxal 5'-phosphate | cytosol | 1.4.3.5 | - | -
D-alanine transaminase | D-Alanine + Pyridoxal 5'-phosphate => Pyridoxamine 5'-phosphate + Pyruvate | cytosol | - | glyA [WP_057872606_1] | -
Pyridoxal 5-phosphate phosphatase | H2O + Pyridoxal 5'-phosphate => Phosphate + Pyridoxal | cytosol | 3.1.3.74 | FC89_RS02875 [WP_057871050_1] or FC89_RS04965 [WP_057871443_1] or FC89_RS06850 [WP_057871803_1] | -
Pyridoxal kinase | ATP + Pyridoxal => ADP + H+ + Pyridoxal 5'-phosphate | cytosol | 2.7.1.35 | - | -
ISC [2Fe-2S] Synthesis II | FADH2 + 2 Fe2+ + 2 IscS with bound sulfur + IscU with bound [2Fe-2S] cluster => FAD + 6 H+ + 2 IscS sulfur acceptor protein + IscU with two bound [2Fe-2S] clusters | cytosol | - | FC89_RS02215 [WP_057870923_1] and sufU [WP_057872514_1] | -
ISC [4Fe-4S] Reduction | FADH2 + 2 H+ + IscU with two bound [2Fe-2S] clusters => FAD + IscU with bound [4Fe-4S] cluster | cytosol | - | FC89_RS02215 [WP_057870923_1] and sufU [WP_057872514_1] | -
ISC [4Fe-4S] Transfer | 4 H+ + IscU with bound [4Fe-4S] cluster => [4Fe-4S] iron-sulfur cluster + IscU scaffold protein | cytosol | - | FC89_RS02215 [WP_057870923_1] and sufU [WP_057872514_1] | -
ISC [2Fe-2S] Transfer | 4 H+ + IscU with bound [2Fe-2S] cluster => [2Fe-2S] iron-sulfur cluster + IscU scaffold protein | cytosol | - | FC89_RS02215 [WP_057870923_1] and sufU [WP_057872514_1] | -
5'-deoxyadenosine nuclosidase | 5'-Deoxyadenosine + H2O => 5'-deoxyribose + Adenine | cytosol | - | FC89_RS02210 [WP_057870922_1] | -
Ribosylnicotinamide kinase | ATP + N Ribosylnicotinamide C11H15N2O5 => ADP + H+ + NMN | cytosol | 2.7.1.22 | FC89_RS00515 [WP_057870589_1] | -
Thiamine kinase | ATP + Thiamin => ADP + H+ + Thiamin monophosphate | cytosol | 2.7.1.89 | - | -
2-Methyl-4-amino-5-hydroxymethylpyrimidine diphosphatase | 2-Methyl-4-amino-5-hydroxymethylpyrimidine diphosphate + H2O => 4-Amino-2-methyl-5-phosphomethylpyrimidine + H+ + Phosphate | cytosol | - | FC89_RS09870 [WP_057872396_1] | -
Phosphomethylpyrimidine kinase | 4-Amino-2-methyl-5-phosphomethylpyrimidine + ATP => 2-Methyl-4-amino-5-hydroxymethylpyrimidine diphosphate + ADP | cytosol | 2.7.4.7 | thiD [WP_057872374_1] or WP_083485430.1 | -
4-Hydroxy-L-threonine kinase | 4-Hydroxy-L-threonine + ATP => ADP + H+ + O-Phospho-4-hydroxy-L-threonine | cytosol | 2.7.1 | - | -
4-Hydroxy-L-threonine synthase | H2O + O-Phospho-4-hydroxy-L-threonine => 4-Hydroxy-L-threonine + Phosphate | cytosol | 4.2.3.1 | thrC [WP_057872099_1] | -
Pyridoxine 5-phosphate phosphatase | H2O + Pyridoxine 5'-phosphate => Phosphate + Pyridoxine | cytosol | 3.1.3.74 | FC89_RS02875 [WP_057871050_1] or FC89_RS06850 [WP_057871803_1] | -
Pyridoxine kinase | ATP + Pyridoxine => ADP + H+ + Pyridoxine 5'-phosphate | cytosol | 2.7.1.35 | - | -